Organism: Eucalyptus grandis
Source: MapMan bin assignment (PLAZA 5.0)

ARF-GTPase (9):
LOC104437445, LOC104419246, LOC104456340, Eucgr.G01362, LOC104450346, LOC104457361, LOC104457360, Eucgr.L02942, LOC104419248

ARF-GTPase guanyl-nucleotide exchange (5):
LOC104444341 LOC104433426 LOC104419055 LOC104440351 LOC104436368

ARF-GTPase activation (10):
Eucgr.H00640, LOC104421579, LOC104425315, LOC104426483, LOC104440704, LOC104442020, LOC104445332, LOC104448403, LOC104450160, LOC104453555

MapMan bin: Vesicle trafficking > post-Golgi trafficking > coat protein recruiting
Identifier: 22.3.2
Parent bin: Vesicle trafficking > post-Golgi trafficking
Child terms with annotated genes: Vesicle trafficking > post-Golgi trafficking > coat protein recruiting > ARF-GTPase (9); Vesicle trafficking > post-Golgi trafficking > coat protein recruiting > ARF-GTPase guanyl-nucleotide exchange (5); Vesicle trafficking > post-Golgi trafficking > coat protein recruiting > ARF-GTPase activation (10)
